Pectin degradation in Halomonas organivorans

Class: Glycan metabolism. Proteins placed by automatic annotation (unreviewed entries).

Sub-pathway: 2-dehydro-3-deoxy-D-gluconate from pectin
Step 4 of 5: 5-dehydro-4-deoxy-D-glucuronate isomerase (EC 5.3.1.17). Genes: kduI (FHR96_002743, A0A7W5BZH5)
  5-dehydro-4-deoxy-D-glucuronate = 3-deoxy-D-glycero-2,5-hexodiulosonate [RHEA:23896]
